Hydrogen sulfide biosynthesis in Thermoleptolyngbya sichuanensis A183

Class: Sulfur metabolism. Proteins placed by automatic annotation (unreviewed entries).

Sub-pathway: sulfite from sulfate
Step 1 of 3: sulfate adenylyltransferase (EC 2.7.7.4). Genes: sat (HPC62_03155, A0A6M8BA08)
  sulfate + ATP + H(+) = adenosine 5'-phosphosulfate + diphosphate [RHEA:18133]
Step 2 of 3: adenylyl-sulfate kinase (EC 2.7.1.25). Genes: cysC (HPC62_13710, A0A6M8BLC9)
  adenosine 5'-phosphosulfate + ATP = 3'-phosphoadenylyl sulfate + ADP + H(+) [RHEA:24152]
Step 3 of 3: phosphoadenylyl-sulfate reductase (thioredoxin) (EC 1.8.4.8). Genes: cysH (HPC62_00670, A0A6M8B3A7)
  [thioredoxin]-disulfide + sulfite + adenosine 3',5'-bisphosphate + 2 H(+) = [thioredoxin]-dithiol + 3'-phosphoadenylyl sulfate [RHEA:11724]
